Lysine degradation - Candidatus Fluviicola riflensis
KEGG pathway flu00310
Organism: Candidatus Fluviicola riflensis (Prokaryotes > Bacteria > Bacteroidota > Fluviicola)
Genes are placed on KEGG's reference pathway by orthology. The organism may not use every step.
Class: Metabolism > Amino acid metabolism

[Reactions]
* (S)-2-Hydroxyglutarate => 2-Oxoglutarate. (S)-2-Hydroxyglutarate + Quinone <=> 2-Oxoglutarate + Hydroquinone (R12217, EC 1.1.5.13). Catalysed by (S)-2-hydroxyglutarate dehydrogenase: CHH17_10075.
* Glutaryl-CoA => Crotonoyl-CoA. Glutaryl-CoA + Electron-transferring flavoprotein <=> Crotonoyl-CoA + Reduced electron-transferring flavoprotein + CO2 (R02488, EC 1.3.8.6). Catalysed by glutaryl-CoA dehydrogenase: CHH17_18185.
* Acetoacetyl-CoA => Acetyl-CoA. 2 Acetyl-CoA <=> CoA + Acetoacetyl-CoA (R00238, EC 2.3.1.9). Catalysed by acetyl-CoA C-acetyltransferase: CHH17_07525.
* L-2-Aminoadipate 6-semialdehyde <=> L-2-Aminoadipate (R13037). Catalysed by L-aminoadipate-semialdehyde dehydrogenase: CHH17_17620.
* [Dihydrolipoyllysine-residue succinyltransferase] S-glutaryldihydrolipoyllysine => Glutaryl-CoA. Glutaryl-CoA + Enzyme N6-(dihydrolipoyl)lysine <=> CoA + [Dihydrolipoyllysine-residue succinyltransferase] S-glutaryldihydrolipoyllysine (R02571, EC 2.3.1.61). Catalysed by 2-oxoglutarate dehydrogenase E2 component (dihydrolipoamide succinyltransferase): CHH17_04635, CHH17_17570.
* Enzyme N6-(dihydrolipoyl)lysine => Enzyme N6-(lipoyl)lysine. Enzyme N6-(dihydrolipoyl)lysine + NAD+ <=> Enzyme N6-(lipoyl)lysine + NADH + H+ (R07618, EC 1.8.1.4). Catalysed by dihydrolipoyl dehydrogenase: lpdA (CHH17_02600), lpdA (CHH17_05040), CHH17_09695.
* 4-Trimethylammoniobutanal => 4-Trimethylammoniobutanoate. 4-Trimethylammoniobutanal + NAD+ + H2O <=> 4-Trimethylammoniobutanoate + NADH + H+ (R03283, EC 1.2.1.3). Catalysed by aldehyde dehydrogenase (NAD+): CHH17_00720.
